EMBL GEMs Streptomyces melanosporofaciens DSM 40318: Glycine, serine, alanine, and threonine metabolism
Organism: Streptomyces melanosporofaciens DSM 40318
3 reactions and 3 genes.
The model file names no subsystems; reactions are grouped by the subsystem or pathway that their identifiers have in BiGG, VMH, KEGG or MetaCyc, so a group may be only a fragment of its pathway.

- L-Homoserine + NAD+ <-> L-Aspartate 4-semialdehyde + H+ + NADH in the cytosol. HSDx (EC 1.1.1.3), encoded by WP_078643647.1.
- L-Allo-threonine -> Acetaldehyde + Glycine in the cytosol. L-allo-Threonine Aldolase (EC 4.1.2.5), encoded by WP_093468757.1 or WP_093470353.1.
- L-Threonine -> Acetaldehyde + Glycine in the cytosol. Threonine aldolase (EC 4.1.2.5), encoded by WP_093468757.1 or WP_093470353.1.

Genes: WP_078643647.1, WP_093468757.1, WP_093470353.1